Organism: Psittacicella gerlachiana. Proteins placed by automatic annotation (unreviewed entries).

Member: UDP-glucose 4-epimerase (EC 5.1.3.2). Genes: galE (CKF59_01115, A0A3A1YI31)
  UDP-alpha-D-glucose = UDP-alpha-D-galactose [RHEA:22168]

Pathway: galactose metabolism (carbohydrate metabolism) in Psittacicella gerlachiana.
